A KEGG organism pathway
Organism: Mageeibacillus indolicus (Prokaryotes > Bacteria > Clostridia > Mageeibacillus)
Genes are placed on KEGG's reference pathway by orthology. The organism may not use every step.

## Genes
- HMPREF0868_0621: DNA polymerase III, alpha subunit [K02337; EC 2.7.7.7]
- polC (HMPREF0868_0936): DNA polymerase III, alpha subunit, Gram-positive type [K03763; EC 2.7.7.7]
- dnaX (HMPREF0868_1019): DNA polymerase III, subunit gamma and tau [K02343; EC 2.7.7.7]
- HMPREF0868_1013: DNA polymerase III, delta' subunit [K02341; EC 2.7.7.7]
- holA (HMPREF0868_0895): DNA polymerase III, delta subunit [K02340; EC 2.7.7.7]
- dnaN (HMPREF0868_0092): DNA polymerase III, beta subunit [K02338; EC 2.7.7.7]
- dnaB (HMPREF0868_0904): replicative DNA helicase [K02314; EC 5.6.2.3]
- dnaG (HMPREF0868_0867): DNA primase [K02316; EC 2.7.7.101]
- HMPREF0868_1385: single-strand binding family protein [K03111]
- rnhA (HMPREF0868_0626): ribonuclease HI [K03469; EC 3.1.26.4]
- rnhB (HMPREF0868_1169): ribonuclease HII [K03470; EC 3.1.26.4]
- ligA (HMPREF0868_0666): DNA ligase (NAD+) [K01972; EC 6.5.1.2]

This pathway is DNA replication - Mageeibacillus indolicus.
KEGG pathway clo03030
Class: Genetic Information Processing > Replication and repair

A complex network of interacting proteins and enzymes is required for DNA replication. Generally, DNA replication follows a multistep enzymatic pathway. At the DNA replication fork, a DNA helicase (DnaB or MCM complex) precedes the DNA synthetic machinery and unwinds the duplex parental DNA in cooperation with the SSB or RPA. On the leading strand, replication occurs continuously in a 5 to 3 direction, whereas on the lagging strand, DNA replication occurs discontinuously by synthesis and joining of short Okazaki fragments. In prokaryotes, the leading strand replication apparatus consists of a DNA polymerase (pol III core), a sliding clamp (beta), and a clamp loader (gamma delta complex). The DNA primase (DnaG) is needed to form RNA primers. Normally, during replication of the lagging-strand DNA template, an RNA primer is removed either by an RNase H or by the 5 to 3 exonuclease activity of DNA pol I, and the DNA ligase joins the Okazaki fragments. In eukaryotes, three DNA polymerases (alpha, delta, and epsilon) have been identified. DNA primase forms a permanent complex with DNA polymerase alpha. PCNA and RFC function as a clamp and a clamp loader. FEN 1 and RNase H1 remove the RNA from the Okazaki fragments and DNA ligase I joins the DNA.
